Organism: Eucalyptus grandis
Source: MapMan bin assignment (PLAZA 5.0)

Genes assigned to this bin (1):
- LOC104453629 (IAA-alanine resistance protein 1)

MapMan bin: Solute transport > carrier-mediated transport > ZIP family > metal cation transporter (IAR)
Identifier: 24.2.11.3
Parent bin: Solute transport > carrier-mediated transport > ZIP family
